DUMP biosynthesis in Tannerella sp. oral taxon BU063 isolate Cell 6/7/9

Class: Pyrimidine metabolism. Proteins placed by automatic annotation (unreviewed entries).

Sub-pathway: dUMP from dCTP (dUTP route)
Step 2 of 2: dUTP diphosphatase (EC 3.6.1.23). Genes: dut (T231_11985, W2CQR8)
  dUTP + H2O = dUMP + diphosphate + H(+) [RHEA:10248]
